# Solute transport > carrier-mediated transport > MFS superfamily > DHA-1 family > metal chelator transporter (TCR)

Organism: Spirodela polyrhiza
Source: MapMan bin assignment (PLAZA 5.0)

Genes assigned to this bin (6):
Spipo0G0000800 Spipo0G0000700 Spipo16G0016900 Spipo1G0071600 Spipo1G0071700 Spipo0G0005900

Identifier: 24.2.2.2.2
Parent bin: Solute transport > carrier-mediated transport > MFS superfamily > DHA-1 family
